16bestgem Dictyota dichotoma MALE: guanosine nucleotides degradation I
Organism: Dictyota dichotoma
3 reactions and 18 genes.

- GMP + H2O → guanosine + phosphate in the cytosol. Guanosine 5'-monophosphate phosphohydrolase, encoded by (D_dichotoma_M_contig238_8116_1) or (D_dichotoma_M_contig13_2310_1) or (D_dichotoma_M_contig1_12_1) or (D_dichotoma_M_contig349_11832_1) or (D_dichotoma_M_contig615_17038_1) or (D_dichotoma_M_contig229_7712_1) or (D_dichotoma_M_contig1_34_1) or (D_dichotoma_M_contig558_16290_1) or (D_dichotoma_M_contig2652_9135_1) or (D_dichotoma_M_contig58_16597_1 and D_dichotoma_M_contig1018_239_1).
- xanthosine + H2O → D-ribofuranose + xanthine in the cytosol. purine nucleosidase, encoded by (D_dichotoma_M_contig1455_3332_1) or (D_dichotoma_M_contig1008_152_1) or (D_dichotoma_M_contig149_3513_1).
- xanthine + NAD+ + H2O ⇌ urate + NADH + H+ in the cytosol. xanthine:NAD+ oxidoreductase, encoded by (D_dichotoma_M_contig435_13987_1 and D_dichotoma_M_contig435_13988_1) or (D_dichotoma_M_contig1298_2267_1) or (D_dichotoma_M_contig282_9749_1).